Photosynthesis > calvin cycle > sedoheptulose-1,7-bisphosphatase
Lonicera japonica, MapMan bin assignment (PLAZA 5.0)

Identifier: 1.2.8
Parent bin: Photosynthesis > calvin cycle

Genes assigned to this bin (1):
- Lj1C950T1
